folate transformations III (E. coli)

Organism: Synechococcus sp. PCC 11901
Source: CyanoCyc_PCC11901 (gene list; steps from MetaCyc) (computationally predicted pathway/genome database)

Steps:
1. a 5,10-methylenetetrahydrofolate + NADH + H+ <=> a 5-methyltetrahydrofolate + NAD+ (EC 1.5.1.54; RXN-22438)
   follows step 6
2. L-homocysteine + a 5-methyltetrahydrofolate => L-methionine + a tetrahydrofolate (EC 2.1.1.13; HOMOCYSMETB12-RXN)
3. glycine + a 5,10-methylenetetrahydrofolate + H2O <=> L-serine + a tetrahydrofolate (EC 2.1.2.1; GLYOHMETRANS-RXN)
   follows step 6
4. a 5,10-methylenetetrahydrofolate + dUMP => dTMP + a 7,8-dihydrofolate (EC 2.1.1.45; THYMIDYLATESYN-RXN)
   follows step 6
5. a 7,8-dihydrofolate + NADPH + H+ => a tetrahydrofolate + NADP+ (EC 1.5.1.3; DIHYDROFOLATEREDUCT-RXN)
6. glycine + a tetrahydrofolate + NAD+ => a 5,10-methylenetetrahydrofolate + ammonium + CO2 + NADH (EC 1.4.1.27; GCVMULTI-RXN)
   follows step 3, 2
7. a 5,10-methylenetetrahydrofolate + NADP+ <=> a 5,10-methenyltetrahydrofolate + NADPH (EC 1.5.1.5; METHYLENETHFDEHYDROG-NADP-RXN)
8. a (6S)-5-formyltetrahydrofolate + ATP => a 5,10-methenyltetrahydrofolate + ADP + phosphate (EC 6.3.3.2; 5-FORMYL-THF-CYCLO-LIGASE-RXN)
9. a 5,10-methenyltetrahydrofolate + H2O <=> an N10-formyltetrahydrofolate + H+ (EC 3.5.4.9; METHENYLTHFCYCLOHYDRO-RXN)
   follows step 7

Genes (8): FEK30_RS10320, FEK30_RS01725, FEK30_RS04205, FEK30_RS01920, FEK30_RS12845, FEK30_RS05830, FEK30_RS08550, FEK30_RS01715

Identifier: 1CMET2-PWY
Synonyms: N10-formyl-THF biosynthesis; N10-formyl-tetrahydrofolate biosynthesis
Pathway class: Folate Transformations
Expected taxonomic range: Fungi; Metazoa; Bacteria
References: PMID 17645794, 7868604

Summary (from the reference record of this pathway):
General Background

Folates are tripartite molecules comprising pterin, p-aminobenzoate (pABA), and glutamate moieties. In natural folates the pterin ring exists in the dihydro or tetrahydro state. Folate usually has a gamma-linked polyglutamyl tail of up to eight residues attached to the first glutamate. The one-carbon units (methyl or formyl) are either attached to the N-5 of the pterin moiety, to the N-10 of the pABA moiety or bridged in between these two (e.g., 5,10-methenyl or methylene-THF). 10-formyl-tetrahydrofolates are involved in tetrahydrofolate, purine and formate synthesis [PMID 7868604, 17645794].

About This Pathway

The formation of the formyl and methyl derivatives of tetrahydrofolate (vitamin B9) directly involved in or representing sidesteps of the biosynthesis of this vital cofactor is displayed in this pathway. Conversion of 10-formyl-tetrahydrofolate to tetrahydrofolate occurs either directly through hydrolysis or via 5-methyl-tetrahydrofolate in several steps [PMID 7868604, 17645794].
